Arginine and proline metabolism - Moraxella cuniculi
KEGG pathway mcun00330
Organism: Moraxella cuniculi (Prokaryotes > Bacteria > other Gammaproteobacteria > Moraxella)
Genes are placed on KEGG's reference pathway by orthology. The organism may not use every step.
Class: Metabolism > Amino acid metabolism

[Polyamine biosynthesis, arginine => ornithine => putrescine (module M00134, complete in this genome)]
Step 1: L-Arginine => L-Ornithine. L-Arginine + H2O <=> L-Ornithine + Urea (R00551, EC 3.5.3.1). Catalysed by arginase: rocF (NCTC10297_00826).
Step 2: L-Ornithine => Putrescine. L-Ornithine <=> Putrescine + CO2 (R00670, EC 4.1.1.17). Catalysed by ornithine decarboxylase: ldc (NCTC10297_00496).

[Proline degradation, proline => glutamate (module M00970, complete in this genome)]
Step 1: L-Proline => (S)-1-Pyrroline-5-carboxylate. L-Proline + Quinone <=> (S)-1-Pyrroline-5-carboxylate + Hydroquinone (R01253, EC 1.5.5.2). Catalysed by RHH-type transcriptional regulator, proline utilization regulon repressor / proline dehydrogenase / delta 1-pyrroline-5-carboxylate dehydrogenase: putA (NCTC10297_01464).
Step 2: (S)-1-Pyrroline-5-carboxylate <=> L-Glutamate 5-semialdehyde. L-Glutamate 5-semialdehyde <=> (S)-1-Pyrroline-5-carboxylate + H2O (R03314). Non-enzymatic.
Step 3: L-Glutamate 5-semialdehyde => L-Glutamate. L-Glutamate 5-semialdehyde + NADP+ + H2O <=> L-Glutamate + NADPH + H+ (R13148, EC 1.2.1.88). Catalysed by RHH-type transcriptional regulator, proline utilization regulon repressor / proline dehydrogenase / delta 1-pyrroline-5-carboxylate dehydrogenase: putA.

[Proline metabolism (module M00972, partly present)]
Step 1: L-Ornithine <=> L-Glutamate 5-semialdehyde. L-Ornithine + 2-Oxoglutarate <=> L-Glutamate 5-semialdehyde + L-Glutamate (R00667, EC 2.6.1.13). Catalysed by ornithine--oxo-acid transaminase: rocD (NCTC10297_01166).
Step 2: L-Glutamate 5-semialdehyde <=> (S)-1-Pyrroline-5-carboxylate. L-Glutamate 5-semialdehyde <=> (S)-1-Pyrroline-5-carboxylate + H2O (R03314). Non-enzymatic.
Step 3: (S)-1-Pyrroline-5-carboxylate <=> L-Proline. L-Proline + NAD+ <=> (S)-1-Pyrroline-5-carboxylate + NADH + H+ (R01248, EC 1.5.1.2). Catalysed by pyrroline-5-carboxylate reductase: proC (NCTC10297_00205). Alternatively: L-Proline + NADP+ <=> (S)-1-Pyrroline-5-carboxylate + NADPH + H+ (R01251, EC 1.5.1.2). Catalysed by pyrroline-5-carboxylate reductase: proC.
Step 4: L-Proline => (S)-1-Pyrroline-5-carboxylate. Reaction R01253 (putA), as in step 1 of module M00970.

[Further reactions]
gamma-Glutamyl-gamma-aminobutyraldehyde => 4-(L-gamma-Glutamylamino)butanoate. gamma-Glutamyl-gamma-aminobutyraldehyde + NAD+ + H2O <=> 4-(L-gamma-Glutamylamino)butanoate + NADH + H+ (R07417, EC 1.2.1.99). Catalysed by 4-(gamma-glutamylamino)butanal dehydrogenase: puuC (NCTC10297_01222).
gamma-Glutamyl-gamma-aminobutyraldehyde => 4-(L-gamma-Glutamylamino)butanoate. gamma-Glutamyl-gamma-aminobutyraldehyde + NADP+ + H2O <=> 4-(L-gamma-Glutamylamino)butanoate + NADPH + H+ (R07418, EC 1.2.1.99). Catalysed by 4-(gamma-glutamylamino)butanal dehydrogenase: puuC.
Carboxyspermidine => Spermidine. Carboxyspermidine <=> Spermidine + CO2 (R09081, EC 4.1.1.96). Catalysed by carboxynorspermidine decarboxylase: NCTC10297_01743.
L-Glutamate 5-semialdehyde => L-Glutamate. L-Glutamate 5-semialdehyde + NAD+ + H2O <=> L-Glutamate + NADH + H+ (R00245, EC 1.2.1.88). Catalysed by RHH-type transcriptional regulator, proline utilization regulon repressor / proline dehydrogenase / delta 1-pyrroline-5-carboxylate dehydrogenase: putA.
(S)-1-Pyrroline-5-carboxylate => L-Glutamate. (S)-1-Pyrroline-5-carboxylate + NAD+ + 2 H2O <=> L-Glutamate + NADH + H+ (R00707, EC 1.2.1.88). Catalysed by RHH-type transcriptional regulator, proline utilization regulon repressor / proline dehydrogenase / delta 1-pyrroline-5-carboxylate dehydrogenase: putA.
L-1-Pyrroline-3-hydroxy-5-carboxylate => Hydroxyproline. Hydroxyproline + NAD+ <=> L-1-Pyrroline-3-hydroxy-5-carboxylate + NADH + H+ (R03291, EC 1.5.1.2). Catalysed by pyrroline-5-carboxylate reductase: proC.
L-1-Pyrroline-3-hydroxy-5-carboxylate => Hydroxyproline. Hydroxyproline + NADP+ <=> L-1-Pyrroline-3-hydroxy-5-carboxylate + NADPH + H+ (R03293, EC 1.5.1.2). Catalysed by pyrroline-5-carboxylate reductase: proC.
L-4-Hydroxyglutamate semialdehyde => L-erythro-4-Hydroxyglutamate. L-erythro-4-Hydroxyglutamate + NADH + H+ <=> L-4-Hydroxyglutamate semialdehyde + NAD+ + H2O (R05051, EC 1.2.1.88). Catalysed by RHH-type transcriptional regulator, proline utilization regulon repressor / proline dehydrogenase / delta 1-pyrroline-5-carboxylate dehydrogenase: putA.
L-1-Pyrroline-3-hydroxy-5-carboxylate => L-erythro-4-Hydroxyglutamate. L-1-Pyrroline-3-hydroxy-5-carboxylate + NAD+ + 2 H2O <=> L-erythro-4-Hydroxyglutamate + NADH + H+ (R04444, EC 1.2.1.88). Catalysed by RHH-type transcriptional regulator, proline utilization regulon repressor / proline dehydrogenase / delta 1-pyrroline-5-carboxylate dehydrogenase: putA.
L-1-Pyrroline-3-hydroxy-5-carboxylate => L-erythro-4-Hydroxyglutamate. L-1-Pyrroline-3-hydroxy-5-carboxylate + NADP+ + 2 H2O <=> L-erythro-4-Hydroxyglutamate + NADPH + H+ (R04445, EC 1.2.1.88). Catalysed by RHH-type transcriptional regulator, proline utilization regulon repressor / proline dehydrogenase / delta 1-pyrroline-5-carboxylate dehydrogenase: putA.
Carboxynorspermidine => Norspermidine. Carboxynorspermidine <=> Norspermidine + CO2 (R09082, EC 4.1.1.96). Catalysed by carboxynorspermidine decarboxylase: NCTC10297_01743.

[Modules complete in this genome]
Polyamine biosynthesis, arginine => ornithine => putrescine (M00134)
Proline degradation, proline => glutamate (M00970)
